Pathway: Flagellar assembly - Hydrogenophaga sp. SNF1
KEGG pathway hydr02040
Organism: Hydrogenophaga sp. SNF1 (Prokaryotes > Bacteria > Betaproteobacteria > Hydrogenophaga)
Derived from the reference map by orthology, which does not show that the pathway is active here.
Class: Cellular Processes > Cell motility

Genes
SOM08_01630: RNA polymerase factor sigma-54 [K03092]
fliR (SOM08_03785): (GenBank) flagellar biosynthetic protein FliR [K02421]
fliQ (SOM08_03790): (GenBank) flagellar biosynthesis protein FliQ [K02420]
fliP (SOM08_03795): (GenBank) flagellar type III secretion system pore protein FliP [K02419]
SOM08_03800: flagellar biosynthetic protein FliO [K02418]
fliN (SOM08_03805): (GenBank) flagellar motor switch protein FliN [K02417]
fliM (SOM08_03810): (GenBank) flagellar motor switch protein FliM [K02416]
SOM08_03815: flagellar basal body-associated FliL family protein [K02415]
SOM08_03820: flagellar hook-length control protein FliK [K02414]
fliJ (SOM08_03825): (GenBank) flagellar export protein FliJ [K02413]
fliI (SOM08_03830): (GenBank) flagellar protein export ATPase FliI [K02412; EC 7.4.2.8]
SOM08_03835: flagellar assembly protein FliH [K02411]
fliG (SOM08_03840): (GenBank) flagellar motor switch protein FliG [K02410]
fliF (SOM08_03845): (GenBank) flagellar basal-body MS-ring/collar protein FliF [K02409]
fliE (SOM08_03855): (GenBank) flagellar hook-basal body complex protein FliE [K02408]
SOM08_03885: flagellar protein FliT [K02423]
fliS (SOM08_03890): (GenBank) flagellar export chaperone FliS [K02422]
SOM08_03895: flagellin [K02406]
SOM08_03900: flagellin [K02406]
SOM08_03905: flagellin [K02406]
SOM08_03910: flagellin [K02406]
fliD (SOM08_03915): (GenBank) flagellar filament capping protein FliD [K02407]
SOM08_03920: flagellin [K02406]
flhD (SOM08_03925): (GenBank) flagellar transcriptional regulator FlhD [K02403]
flhC (SOM08_03930): (GenBank) flagellar transcriptional regulator FlhC [K02402]
motA (SOM08_03935): (GenBank) flagellar motor stator protein MotA [K02556]
motB (SOM08_03940): (GenBank) flagellar motor protein MotB [K02557]
SOM08_03960: EscU/YscU/HrcU family type III secretion system export apparatus switch protein [K02401]
flhA (SOM08_03965): (GenBank) flagellar biosynthesis protein FlhA [K02400]
SOM08_03980: RNA polymerase sigma factor FliA [K02405]
flgM (SOM08_04000): (GenBank) flagellar biosynthesis anti-sigma factor FlgM [K02398]
flgA (SOM08_04005): (GenBank) flagellar basal body P-ring formation chaperone FlgA [K02386]
flgB (SOM08_04010): (GenBank) flagellar basal body rod protein FlgB [K02387]
flgC (SOM08_04015): (GenBank) flagellar basal body rod protein FlgC [K02388]
SOM08_04020: flagellar hook capping FlgD N-terminal domain-containing protein [K02389]
flgE (SOM08_04025): (GenBank) flagellar hook protein FlgE [K02390]
flgF (SOM08_04035): (GenBank) flagellar basal-body rod protein FlgF [K02391]
flgG (SOM08_04040): (GenBank) flagellar basal-body rod protein FlgG [K02392]
SOM08_04045: flagellar basal body L-ring protein FlgH [K02393]
SOM08_04050: flagellar basal body P-ring protein FlgI [K02394]
flgJ (SOM08_04055): (GenBank) flagellar assembly peptidoglycan hydrolase FlgJ [K02395]
flgK (SOM08_04060): (GenBank) flagellar hook-associated protein FlgK [K02396]
flgL (SOM08_04065): (GenBank) flagellar hook-associated protein FlgL [K02397]
fliA (SOM08_10010): (GenBank) RNA polymerase sigma factor FliA [K02405]
rpoD (SOM08_12155): (GenBank) RNA polymerase sigma factor RpoD [K03086]
rpoN (SOM08_13910): (GenBank) RNA polymerase factor sigma-54 [K03092]
SOM08_18550: flagellar hook-basal body complex protein FliE [K02408]
SOM08_18555: FliM/FliN family flagellar motor C-terminal domain-containing protein [K02416]
SOM08_18560: FliM/FliN family flagellar motor switch protein [K02417]
fliP (SOM08_18565): (GenBank) flagellar type III secretion system pore protein FliP [K02419]
fliQ (SOM08_18570): (GenBank) flagellar biosynthesis protein FliQ [K02420]
fliR (SOM08_18575): (GenBank) flagellar biosynthetic protein FliR [K02421]
SOM08_18580: flagellar type III secretion system protein FlhB [K02401]
SOM08_18585: flagellar biosynthesis protein FlhA [K02400]
SOM08_18600: flagellin [K02406]
SOM08_18610: flagellar hook-associated protein 3 [K02397]
flgK (SOM08_18615): (GenBank) flagellar hook-associated protein FlgK [K02396]
SOM08_18620: rod-binding protein [K02395]
SOM08_18625: flagellar basal body P-ring protein FlgI [K02394]
flgH (SOM08_18630): (GenBank) flagellar basal body L-ring protein FlgH [K02393]
flgG (SOM08_18635): (GenBank) flagellar basal-body rod protein FlgG [K02392]
SOM08_18640: flagellar basal body rod protein FlgF [K02391]
SOM08_18645: flagellar hook-basal body complex protein [K02390]
SOM08_18650: flagellar hook capping FlgD N-terminal domain-containing protein [K02389]
flgC (SOM08_18655): (GenBank) flagellar basal body rod protein FlgC [K02388]
flgB (SOM08_18660): (GenBank) flagellar basal body rod protein FlgB [K02387]
flgA (SOM08_18665): (GenBank) flagellar basal body P-ring formation chaperone FlgA [K02386]
SOM08_18670: glucosaminidase domain-containing protein [K02395]
flgN (SOM08_18675): (GenBank) flagellar export chaperone FlgN [K02399]
SOM08_18680: flagellar biosynthesis anti-sigma factor FlgM [K02398]
SOM08_18685: flagellar motor protein MotB [K02557]
motA (SOM08_18690): (GenBank) flagellar motor stator protein MotA [K02556]
fliA (SOM08_18695): (GenBank) RNA polymerase sigma factor FliA [K02405]
SOM08_18700: flagellar basal body protein [K02415]
SOM08_18705: flagellar hook-length control protein FliK [K02414]
fliS (SOM08_18715): (GenBank) flagellar export chaperone FliS [K02422]
fliD (SOM08_18720): (GenBank) flagellar filament capping protein FliD [K02407]
fliI (SOM08_18730): (GenBank) flagellar protein export ATPase FliI [K02412; EC 7.4.2.8]
fliH (SOM08_18735): (GenBank) flagellar assembly protein FliH [K02411]
SOM08_18740: FliG C-terminal domain-containing protein [K02410]
fliF (SOM08_18745): (GenBank) flagellar basal-body MS-ring/collar protein FliF [K02409]

Related pathways
Bacterial chemotaxis; Bacterial secretion system
